LOC_Os01g60960 targets (part 4 of 7)
Oryza sativa Japonica Group, PlantRegMap

Genes with the motif in their promoter, continued:
LOC_Os05g16250, LOC_Os05g16315, LOC_Os05g16320, LOC_Os05g16340, LOC_Os05g16360, LOC_Os05g16380, LOC_Os05g16400, LOC_Os05g16590, LOC_Os05g16680, LOC_Os05g16860, LOC_Os05g16960, LOC_Os05g16990, LOC_Os05g17040, LOC_Os05g17440, LOC_Os05g17560, LOC_Os05g17640, LOC_Os05g17650, LOC_Os05g17740, LOC_Os05g17790, LOC_Os05g17849, LOC_Os05g18280, LOC_Os05g18350, LOC_Os05g18390, LOC_Os05g18480, LOC_Os05g18520,
LOC_Os05g18570, LOC_Os05g18650, LOC_Os05g18670, LOC_Os05g18730, LOC_Os05g18840, LOC_Os05g18850, LOC_Os05g18970, LOC_Os05g19040, LOC_Os05g19230, LOC_Os05g19390, LOC_Os05g19450, LOC_Os05g19520, LOC_Os05g19590, LOC_Os05g19650, LOC_Os05g19710, LOC_Os05g19764, LOC_Os05g19840, LOC_Os05g19900, LOC_Os05g19930, LOC_Os05g19940, LOC_Os05g19980, LOC_Os05g20060, LOC_Os05g20090, LOC_Os05g20110, LOC_Os05g20129,
LOC_Os05g20180, LOC_Os05g20190, LOC_Os05g20304, LOC_Os05g20330, LOC_Os05g20640, LOC_Os05g21160, LOC_Os05g22370, LOC_Os05g22460, LOC_Os05g22470, LOC_Os05g22650, LOC_Os05g22770, LOC_Os05g22830, LOC_Os05g22960, LOC_Os05g22970, LOC_Os05g23030, LOC_Os05g23040, LOC_Os05g23070, LOC_Os05g23090, LOC_Os05g23180, LOC_Os05g23220, LOC_Os05g23270, LOC_Os05g23280, LOC_Os05g23290, LOC_Os05g23398, LOC_Os05g23410,
LOC_Os05g23430, LOC_Os05g23440, LOC_Os05g23450, LOC_Os05g23460, LOC_Os05g23520, LOC_Os05g23550, LOC_Os05g23650, LOC_Os05g23670, LOC_Os05g23700, LOC_Os05g23720, LOC_Os05g23850, LOC_Os05g23890, LOC_Os05g24000, LOC_Os05g24060, LOC_Os05g24090, LOC_Os05g24100, LOC_Os05g24110, LOC_Os05g24260, LOC_Os05g24540, LOC_Os05g24670, LOC_Os05g24760, LOC_Os05g24810, LOC_Os05g24840, LOC_Os05g25070, LOC_Os05g25075,
LOC_Os05g25080, LOC_Os05g25090, LOC_Os05g25100, LOC_Os05g25120, LOC_Os05g25194, LOC_Os05g25340, LOC_Os05g25460, LOC_Os05g25480, LOC_Os05g25520, LOC_Os05g25570, LOC_Os05g25580, LOC_Os05g25650, LOC_Os05g25680, LOC_Os05g25780, LOC_Os05g25930, LOC_Os05g25950, LOC_Os05g26032, LOC_Os05g26120, LOC_Os05g26130, LOC_Os05g26150, LOC_Os05g26220, LOC_Os05g26260, LOC_Os05g26270, LOC_Os05g26280, LOC_Os05g26320,
LOC_Os05g26540, LOC_Os05g26580, LOC_Os05g26590, LOC_Os05g26610, LOC_Os05g26660, LOC_Os05g26800, LOC_Os05g26850, LOC_Os05g26870, LOC_Os05g26990, LOC_Os05g27140, LOC_Os05g27160, LOC_Os05g27180, LOC_Os05g27200, LOC_Os05g27250, LOC_Os05g27260, LOC_Os05g27360, LOC_Os05g27370, LOC_Os05g27440, LOC_Os05g27450, LOC_Os05g27490, LOC_Os05g27610, LOC_Os05g27640, LOC_Os05g27660, LOC_Os05g27700, LOC_Os05g27870,
LOC_Os05g27880, LOC_Os05g27890, LOC_Os05g27960, LOC_Os05g28020, LOC_Os05g28190, LOC_Os05g28280, LOC_Os05g28320, LOC_Os05g28350, LOC_Os05g28460, LOC_Os05g28720, LOC_Os05g28760, LOC_Os05g28830, LOC_Os05g28860, LOC_Os05g28870, LOC_Os05g28940, LOC_Os05g28970, LOC_Os05g29000, LOC_Os05g29080, LOC_Os05g29090, LOC_Os05g29680, LOC_Os05g29810, LOC_Os05g29940, LOC_Os05g30010, LOC_Os05g30080, LOC_Os05g30110,
LOC_Os05g30130, LOC_Os05g30140, LOC_Os05g30220, LOC_Os05g30260, LOC_Os05g30340, LOC_Os05g30500, LOC_Os05g30510, LOC_Os05g30530, LOC_Os05g30650, LOC_Os05g30710, LOC_Os05g30790, LOC_Os05g30810, LOC_Os05g30880, LOC_Os05g30900, LOC_Os05g30920, LOC_Os05g30950, LOC_Os05g30990, LOC_Os05g31000, LOC_Os05g31080, LOC_Os05g31100, LOC_Os05g31210, LOC_Os05g31290, LOC_Os05g31390, LOC_Os05g31420, LOC_Os05g31430,
LOC_Os05g31480, LOC_Os05g31530, LOC_Os05g31560, LOC_Os05g31600, LOC_Os05g31650, LOC_Os05g31680, LOC_Os05g31700, LOC_Os05g31780, LOC_Os05g31820, LOC_Os05g31920, LOC_Os05g32020, LOC_Os05g32070, LOC_Os05g32120, LOC_Os05g32180, LOC_Os05g32190, LOC_Os05g32230, LOC_Os05g32270, LOC_Os05g32280, LOC_Os05g32290, LOC_Os05g32300, LOC_Os05g32330, LOC_Os05g32420, LOC_Os05g32474, LOC_Os05g32480, LOC_Os05g32560,
LOC_Os05g32600, LOC_Os05g32640, LOC_Os05g32670, LOC_Os05g32690, LOC_Os05g32730, LOC_Os05g32740, LOC_Os05g32830, LOC_Os05g32840, LOC_Os05g32850, LOC_Os05g32980, LOC_Os05g33020, LOC_Os05g33070, LOC_Os05g33130, LOC_Os05g33290, LOC_Os05g33440, LOC_Os05g33480, LOC_Os05g33514, LOC_Os05g33530, LOC_Os05g33644, LOC_Os05g33670, LOC_Os05g33680, LOC_Os05g33710, LOC_Os05g33760, LOC_Os05g33900, LOC_Os05g33930,
LOC_Os05g34000, LOC_Os05g34020, LOC_Os05g34060, LOC_Os05g34140, LOC_Os05g34220, LOC_Os05g34280, LOC_Os05g34290, LOC_Os05g34340, LOC_Os05g34390, LOC_Os05g34400, LOC_Os05g34460, LOC_Os05g34470, LOC_Os05g34550, LOC_Os05g34560, LOC_Os05g34570, LOC_Os05g34600, LOC_Os05g34640, LOC_Os05g34650, LOC_Os05g34660, LOC_Os05g34730, LOC_Os05g34770, LOC_Os05g34810, LOC_Os05g34910, LOC_Os05g35290, LOC_Os05g35300,
LOC_Os05g35370, LOC_Os05g35430, LOC_Os05g35500, LOC_Os05g35540, LOC_Os05g35550, LOC_Os05g35560, LOC_Os05g35580, LOC_Os05g35620, LOC_Os05g35630, LOC_Os05g35770, LOC_Os05g35810, LOC_Os05g35900, LOC_Os05g35920, LOC_Os05g35950, LOC_Os05g35980, LOC_Os05g36000, LOC_Os05g36030, LOC_Os05g36050, LOC_Os05g36330, LOC_Os05g36380, LOC_Os05g36910, LOC_Os05g36940, LOC_Os05g36960, LOC_Os05g37110, LOC_Os05g37140,
LOC_Os05g37160, LOC_Os05g37170, LOC_Os05g37320, LOC_Os05g37340, LOC_Os05g37480, LOC_Os05g37490, LOC_Os05g37650, LOC_Os05g37670, LOC_Os05g37720, LOC_Os05g37750, LOC_Os05g37860, LOC_Os05g37884, LOC_Os05g37940, LOC_Os05g38020, LOC_Os05g38350, LOC_Os05g38360, LOC_Os05g38480, LOC_Os05g38490, LOC_Os05g38520, LOC_Os05g38530, LOC_Os05g38650, LOC_Os05g38670, LOC_Os05g38700, LOC_Os05g38720, LOC_Os05g38750,
LOC_Os05g38780, LOC_Os05g38850, LOC_Os05g38860, LOC_Os05g38870, LOC_Os05g38890, LOC_Os05g39100, LOC_Os05g39120, LOC_Os05g39210, LOC_Os05g39370, LOC_Os05g39400, LOC_Os05g39410, LOC_Os05g39500, LOC_Os05g39590, LOC_Os05g39650, LOC_Os05g39750, LOC_Os05g39800, LOC_Os05g40010, LOC_Os05g40030, LOC_Os05g40050, LOC_Os05g40080, LOC_Os05g40120, LOC_Os05g40180, LOC_Os05g40300, LOC_Os05g40330, LOC_Os05g40350,
LOC_Os05g40430, LOC_Os05g40490, LOC_Os05g40520, LOC_Os05g40560, LOC_Os05g40640, LOC_Os05g40650, LOC_Os05g40720, LOC_Os05g40730, LOC_Os05g40740, LOC_Os05g40820, LOC_Os05g40880, LOC_Os05g40990, LOC_Os05g41080, LOC_Os05g41100, LOC_Os05g41110, LOC_Os05g41166, LOC_Os05g41250, LOC_Os05g41270, LOC_Os05g41380, LOC_Os05g41440, LOC_Os05g41490, LOC_Os05g41530, LOC_Os05g41570, LOC_Os05g41580, LOC_Os05g41590,
LOC_Os05g41710, LOC_Os05g41800, LOC_Os05g41820, LOC_Os05g41910, LOC_Os05g41940, LOC_Os05g41950, LOC_Os05g42110, LOC_Os05g42120, LOC_Os05g42140, LOC_Os05g42170, LOC_Os05g42200, LOC_Os05g42230, LOC_Os05g42240, LOC_Os05g42330, LOC_Os05g42340, LOC_Os05g42424, LOC_Os05g42940, LOC_Os05g43050, LOC_Os05g43180, LOC_Os05g43210, LOC_Os05g43280, LOC_Os05g43380, LOC_Os05g43540, LOC_Os05g43590, LOC_Os05g43640,
LOC_Os05g43650, LOC_Os05g43670, LOC_Os05g43720, LOC_Os05g43800, LOC_Os05g43810, LOC_Os05g43890, LOC_Os05g43950, LOC_Os05g43960, LOC_Os05g43970, LOC_Os05g44010, LOC_Os05g44060, LOC_Os05g44090, LOC_Os05g44110, LOC_Os05g44260, LOC_Os05g44650, LOC_Os05g44690, LOC_Os05g44710, LOC_Os05g44720, LOC_Os05g44780, LOC_Os05g44792, LOC_Os05g44800, LOC_Os05g44916, LOC_Os05g44922, LOC_Os05g44930, LOC_Os05g44940,
LOC_Os05g44950, LOC_Os05g44970, LOC_Os05g44980, LOC_Os05g45040, LOC_Os05g45060, LOC_Os05g45070, LOC_Os05g45270, LOC_Os05g45310, LOC_Os05g45320, LOC_Os05g45340, LOC_Os05g45350, LOC_Os05g45360, LOC_Os05g45370, LOC_Os05g45400, LOC_Os05g45410, LOC_Os05g45450, LOC_Os05g45500, LOC_Os05g45510, LOC_Os05g45520, LOC_Os05g45560, LOC_Os05g45590, LOC_Os05g45610, LOC_Os05g45760, LOC_Os05g45890, LOC_Os05g45910,
LOC_Os05g45950, LOC_Os05g46040, LOC_Os05g46090, LOC_Os05g46100, LOC_Os05g46110, LOC_Os05g46170, LOC_Os05g46200, LOC_Os05g46210, LOC_Os05g46220, LOC_Os05g46280, LOC_Os05g46290, LOC_Os05g46450, LOC_Os05g46560, LOC_Os05g46570, LOC_Os05g46630, LOC_Os05g46640, LOC_Os05g46650, LOC_Os05g46700, LOC_Os05g46750, LOC_Os05g46800, LOC_Os05g46930, LOC_Os05g47510, LOC_Os05g47640, LOC_Os05g47650, LOC_Os05g47660,
LOC_Os05g47670, LOC_Os05g47720, LOC_Os05g47810, LOC_Os05g47870, LOC_Os05g47940, LOC_Os05g47970, LOC_Os05g48020, LOC_Os05g48050, LOC_Os05g48100, LOC_Os05g48120, LOC_Os05g48160, LOC_Os05g48180, LOC_Os05g48220, LOC_Os05g48250, LOC_Os05g48290, LOC_Os05g48300, LOC_Os05g48310, LOC_Os05g48340, LOC_Os05g48350, LOC_Os05g48360, LOC_Os05g48410, LOC_Os05g48510, LOC_Os05g48540, LOC_Os05g48570, LOC_Os05g48580,
LOC_Os05g48650, LOC_Os05g48690, LOC_Os05g48740, LOC_Os05g48840, LOC_Os05g49030, LOC_Os05g49050, LOC_Os05g49070, LOC_Os05g49100, LOC_Os05g49130, LOC_Os05g49230, LOC_Os05g49250, LOC_Os05g49290, LOC_Os05g49330, LOC_Os05g49470, LOC_Os05g49620, LOC_Os05g49640, LOC_Os05g49660, LOC_Os05g49670, LOC_Os05g49720, LOC_Os05g49780, LOC_Os05g49860, LOC_Os05g49940, LOC_Os05g49980, LOC_Os05g50000, LOC_Os05g50330,
LOC_Os05g50420, LOC_Os05g50440, LOC_Os05g50460, LOC_Os05g50650, LOC_Os05g50820, LOC_Os05g50840, LOC_Os05g50880, LOC_Os05g51100, LOC_Os05g51110, LOC_Os05g51230, LOC_Os05g51250, LOC_Os05g51700, LOC_Os05g51754, LOC_Os05g51830, LOC_Os05g51870, LOC_Os05g51920, LOC_Os05g51930, LOC_Os05g52080, LOC_Os05g52120, LOC_Os06g01040, LOC_Os06g01050, LOC_Os06g01070, LOC_Os06g01130, LOC_Os06g01160, LOC_Os06g01170,
LOC_Os06g01190, LOC_Os06g01280, LOC_Os06g01320, LOC_Os06g01370, LOC_Os06g01510, LOC_Os06g01640, LOC_Os06g01810, LOC_Os06g01830, LOC_Os06g01860, LOC_Os06g01920, LOC_Os06g01980, LOC_Os06g02100, LOC_Os06g02110, LOC_Os06g02120, LOC_Os06g02160, LOC_Os06g02240, LOC_Os06g02280, LOC_Os06g02320, LOC_Os06g02350, LOC_Os06g02480, LOC_Os06g02510, LOC_Os06g02590, LOC_Os06g02600, LOC_Os06g02660, LOC_Os06g02690,
LOC_Os06g02710, LOC_Os06g02760, LOC_Os06g02770, LOC_Os06g02840, LOC_Os06g02930, LOC_Os06g03030, LOC_Os06g03070, LOC_Os06g03110, LOC_Os06g03130, LOC_Os06g03165, LOC_Os06g03340, LOC_Os06g03370, LOC_Os06g03410, LOC_Os06g03450, LOC_Os06g03486, LOC_Os06g03500, LOC_Os06g03520, LOC_Os06g03610, LOC_Os06g03620, LOC_Os06g03630, LOC_Os06g03650, LOC_Os06g03770, LOC_Os06g03780, LOC_Os06g03810, LOC_Os06g03880,
LOC_Os06g03890, LOC_Os06g03910, LOC_Os06g03920, LOC_Os06g04150, LOC_Os06g04190, LOC_Os06g04195, LOC_Os06g04280, LOC_Os06g04370, LOC_Os06g04410, LOC_Os06g04460, LOC_Os06g04490, LOC_Os06g04580, LOC_Os06g04600, LOC_Os06g04650, LOC_Os06g04660, LOC_Os06g04780, LOC_Os06g04820, LOC_Os06g04830, LOC_Os06g04840, LOC_Os06g04900, LOC_Os06g04910, LOC_Os06g04920, LOC_Os06g05090, LOC_Os06g05100, LOC_Os06g05110,
LOC_Os06g05140, LOC_Os06g05180, LOC_Os06g05190, LOC_Os06g05250, LOC_Os06g05300, LOC_Os06g05350, LOC_Os06g05410, LOC_Os06g05430, LOC_Os06g05570, LOC_Os06g05640, LOC_Os06g05650, LOC_Os06g05670, LOC_Os06g05710, LOC_Os06g05790, LOC_Os06g05860, LOC_Os06g05920, LOC_Os06g05960, LOC_Os06g06050, LOC_Os06g06060, LOC_Os06g06080, LOC_Os06g06115, LOC_Os06g06180, LOC_Os06g06190, LOC_Os06g06230, LOC_Os06g06240,
LOC_Os06g06270, LOC_Os06g06330, LOC_Os06g06370, LOC_Os06g06410, LOC_Os06g06420, LOC_Os06g06510, LOC_Os06g06520, LOC_Os06g06540, LOC_Os06g06550, LOC_Os06g06580, LOC_Os06g06660, LOC_Os06g06670, LOC_Os06g06720, LOC_Os06g06730, LOC_Os06g06740, LOC_Os06g06850, LOC_Os06g06870, LOC_Os06g06910, LOC_Os06g06950, LOC_Os06g06970, LOC_Os06g06980, LOC_Os06g07060, LOC_Os06g07130, LOC_Os06g07150, LOC_Os06g07160,
LOC_Os06g07180, LOC_Os06g07190, LOC_Os06g07270, LOC_Os06g07280, LOC_Os06g07300, LOC_Os06g07350, LOC_Os06g07390, LOC_Os06g07460, LOC_Os06g07470, LOC_Os06g07474, LOC_Os06g07480, LOC_Os06g07550, LOC_Os06g07580, LOC_Os06g07620, LOC_Os06g07700, LOC_Os06g07800, LOC_Os06g07820, LOC_Os06g07860, LOC_Os06g07869, LOC_Os06g07878, LOC_Os06g07887, LOC_Os06g07896, LOC_Os06g07960, LOC_Os06g07969, LOC_Os06g07978,
LOC_Os06g08005, LOC_Os06g08080, LOC_Os06g08200, LOC_Os06g08250, LOC_Os06g08290, LOC_Os06g08320, LOC_Os06g08390, LOC_Os06g08410, LOC_Os06g08500, LOC_Os06g08520, LOC_Os06g08564, LOC_Os06g08620, LOC_Os06g08660, LOC_Os06g08730, LOC_Os06g08760, LOC_Os06g08800, LOC_Os06g08830, LOC_Os06g08840, LOC_Os06g08900, LOC_Os06g09000, LOC_Os06g09040, LOC_Os06g09120, LOC_Os06g09210, LOC_Os06g09290, LOC_Os06g09380,
LOC_Os06g09550, LOC_Os06g09570, LOC_Os06g09600, LOC_Os06g09630, LOC_Os06g09650, LOC_Os06g09660, LOC_Os06g09698, LOC_Os06g09810, LOC_Os06g09830, LOC_Os06g09840, LOC_Os06g09860, LOC_Os06g09930, LOC_Os06g09940, LOC_Os06g09950, LOC_Os06g10060, LOC_Os06g10220, LOC_Os06g10240, LOC_Os06g10280, LOC_Os06g10300, LOC_Os06g10320, LOC_Os06g10340, LOC_Os06g10410, LOC_Os06g10420, LOC_Os06g10440, LOC_Os06g10450,
LOC_Os06g10460, LOC_Os06g10770, LOC_Os06g10800, LOC_Os06g10810, LOC_Os06g10890, LOC_Os06g10920, LOC_Os06g10940, LOC_Os06g10950, LOC_Os06g10980, LOC_Os06g11430, LOC_Os06g11520, LOC_Os06g11530, LOC_Os06g11540, LOC_Os06g11670, LOC_Os06g11720, LOC_Os06g11740, LOC_Os06g11800, LOC_Os06g11820, LOC_Os06g11870, LOC_Os06g11930, LOC_Os06g12000, LOC_Os06g12060, LOC_Os06g12080, LOC_Os06g12120, LOC_Os06g12160,
LOC_Os06g12190, LOC_Os06g12220, LOC_Os06g12290, LOC_Os06g12340, LOC_Os06g12530, LOC_Os06g12590, LOC_Os06g12660, LOC_Os06g12680, LOC_Os06g12950, LOC_Os06g13000, LOC_Os06g13010, LOC_Os06g13020, LOC_Os06g13050, LOC_Os06g13060, LOC_Os06g13090, LOC_Os06g13110, LOC_Os06g13160, LOC_Os06g13220, LOC_Os06g13380, LOC_Os06g13420, LOC_Os06g13440, LOC_Os06g13580, LOC_Os06g13630, LOC_Os06g13650, LOC_Os06g13670,
LOC_Os06g13680, LOC_Os06g13730, LOC_Os06g13880, LOC_Os06g13890, LOC_Os06g13950, LOC_Os06g13960, LOC_Os06g13990, LOC_Os06g14040, LOC_Os06g14070, LOC_Os06g14090, LOC_Os06g14130, LOC_Os06g14170, LOC_Os06g14180, LOC_Os06g14190, LOC_Os06g14230, LOC_Os06g14260, LOC_Os06g14300, LOC_Os06g14340, LOC_Os06g14430, LOC_Os06g14440, LOC_Os06g14520, LOC_Os06g14580, LOC_Os06g14600, LOC_Os06g14650, LOC_Os06g14670,
LOC_Os06g14690, LOC_Os06g14700, LOC_Os06g14750, LOC_Os06g14770, LOC_Os06g14810, LOC_Os06g14830, LOC_Os06g14860, LOC_Os06g14950, LOC_Os06g14960, LOC_Os06g15180, LOC_Os06g15200, LOC_Os06g15210, LOC_Os06g15240, LOC_Os06g15330, LOC_Os06g15380, LOC_Os06g15410, LOC_Os06g15480, LOC_Os06g15550, LOC_Os06g15640, LOC_Os06g15700, LOC_Os06g15980, LOC_Os06g15995, LOC_Os06g16030, LOC_Os06g16150, LOC_Os06g16170,
LOC_Os06g16210, LOC_Os06g16290, LOC_Os06g16340, LOC_Os06g16530, LOC_Os06g16560, LOC_Os06g16620, LOC_Os06g16710, LOC_Os06g16730, LOC_Os06g16840, LOC_Os06g16980, LOC_Os06g16990, LOC_Os06g17100, LOC_Os06g17110, LOC_Os06g17130, LOC_Os06g17140, LOC_Os06g17280, LOC_Os06g17480, LOC_Os06g17510, LOC_Os06g17570, LOC_Os06g17590, LOC_Os06g17610, LOC_Os06g17690, LOC_Os06g17700, LOC_Os06g17840, LOC_Os06g17870,
LOC_Os06g17880, LOC_Os06g17930, LOC_Os06g18040, LOC_Os06g18690, LOC_Os06g18720, LOC_Os06g18800, LOC_Os06g18860, LOC_Os06g18980, LOC_Os06g19030, LOC_Os06g19040, LOC_Os06g19110, LOC_Os06g19220, LOC_Os06g19390, LOC_Os06g19420, LOC_Os06g19540, LOC_Os06g19590, LOC_Os06g19610, LOC_Os06g19650, LOC_Os06g19700, LOC_Os06g19730, LOC_Os06g19820, LOC_Os06g19870, LOC_Os06g19880, LOC_Os06g19940, LOC_Os06g20030,
LOC_Os06g20050, LOC_Os06g20060, LOC_Os06g20090, LOC_Os06g20110, LOC_Os06g20130, LOC_Os06g20190, LOC_Os06g20300, LOC_Os06g20380, LOC_Os06g20390, LOC_Os06g20410, LOC_Os06g20440, LOC_Os06g20470, LOC_Os06g20500, LOC_Os06g20530, LOC_Os06g20640, LOC_Os06g21080, LOC_Os06g21099, LOC_Os06g21150, LOC_Os06g21330, LOC_Os06g21360, LOC_Os06g21420, LOC_Os06g21480, LOC_Os06g21516, LOC_Os06g21550, LOC_Os06g21590,
LOC_Os06g21660, LOC_Os06g21960, LOC_Os06g21980, LOC_Os06g22120, LOC_Os06g22140, LOC_Os06g22150, LOC_Os06g22170, LOC_Os06g22210, LOC_Os06g22220, LOC_Os06g22260, LOC_Os06g22350, LOC_Os06g22370, LOC_Os06g22400, LOC_Os06g22530, LOC_Os06g22540, LOC_Os06g22660, LOC_Os06g22670, LOC_Os06g22690, LOC_Os06g22790, LOC_Os06g22800, LOC_Os06g22820, LOC_Os06g22860, LOC_Os06g22990, LOC_Os06g23380, LOC_Os06g23620,
LOC_Os06g23684, LOC_Os06g23770, LOC_Os06g23775, LOC_Os06g23810, LOC_Os06g23950, LOC_Os06g24040, LOC_Os06g24160, LOC_Os06g24500, LOC_Os06g24550, LOC_Os06g24560, LOC_Os06g24610, LOC_Os06g24620, LOC_Os06g24690, LOC_Os06g24730, LOC_Os06g25060, LOC_Os06g25090, LOC_Os06g25200, LOC_Os06g25240, LOC_Os06g25470, LOC_Os06g25590, LOC_Os06g25680, LOC_Os06g25690, LOC_Os06g25770, LOC_Os06g25850, LOC_Os06g25990,
LOC_Os06g26020, LOC_Os06g26050, LOC_Os06g26130, LOC_Os06g26170, LOC_Os06g26180, LOC_Os06g27500, LOC_Os06g27510, LOC_Os06g27570, LOC_Os06g27610, LOC_Os06g28040, LOC_Os06g28160, LOC_Os06g28170, LOC_Os06g28230, LOC_Os06g28290, LOC_Os06g28300, LOC_Os06g28390, LOC_Os06g28600, LOC_Os06g28700, LOC_Os06g28750, LOC_Os06g28790, LOC_Os06g28950, LOC_Os06g29010, LOC_Os06g29060, LOC_Os06g29270, LOC_Os06g29290,
LOC_Os06g29350, LOC_Os06g29360, LOC_Os06g29380, LOC_Os06g29660, LOC_Os06g29700, LOC_Os06g29710, LOC_Os06g29750, LOC_Os06g29860, LOC_Os06g29900, LOC_Os06g30030, LOC_Os06g30080, LOC_Os06g30210, LOC_Os06g30230, LOC_Os06g30250, LOC_Os06g30330, LOC_Os06g30390, LOC_Os06g30400, LOC_Os06g30460, LOC_Os06g30470, LOC_Os06g30570, LOC_Os06g30640, LOC_Os06g30780, LOC_Os06g30790, LOC_Os06g30830, LOC_Os06g30860,
LOC_Os06g30920, LOC_Os06g30940, LOC_Os06g30960, LOC_Os06g31050, LOC_Os06g31060, LOC_Os06g31210, LOC_Os06g31220, LOC_Os06g31230, LOC_Os06g31290, LOC_Os06g31340, LOC_Os06g31360, LOC_Os06g31390, LOC_Os06g31400, LOC_Os06g31650, LOC_Os06g31660, LOC_Os06g31720, LOC_Os06g31740, LOC_Os06g31760, LOC_Os06g31840, LOC_Os06g31860, LOC_Os06g32220, LOC_Os06g32410, LOC_Os06g32420, LOC_Os06g32500, LOC_Os06g32520,
LOC_Os06g32630, LOC_Os06g32850, LOC_Os06g32880, LOC_Os06g32920, LOC_Os06g33020, LOC_Os06g33110, LOC_Os06g33130, LOC_Os06g33160, LOC_Os06g33170, LOC_Os06g33190, LOC_Os06g33210, LOC_Os06g33250, LOC_Os06g33260, LOC_Os06g33340, LOC_Os06g33350, LOC_Os06g33470, LOC_Os06g33530, LOC_Os06g33590, LOC_Os06g33600, LOC_Os06g33650, LOC_Os06g33750, LOC_Os06g33759, LOC_Os06g33870, LOC_Os06g33900, LOC_Os06g33910,
LOC_Os06g33970, LOC_Os06g33980, LOC_Os06g34060, LOC_Os06g34070, LOC_Os06g34080, LOC_Os06g34180, LOC_Os06g34350, LOC_Os06g34420, LOC_Os06g34470, LOC_Os06g34520, LOC_Os06g34610, LOC_Os06g34640, LOC_Os06g34690, LOC_Os06g34710, LOC_Os06g34730, LOC_Os06g34770, LOC_Os06g34860, LOC_Os06g34870, LOC_Os06g34880, LOC_Os06g34930, LOC_Os06g35160, LOC_Os06g35230, LOC_Os06g35300, LOC_Os06g35370, LOC_Os06g35430,
LOC_Os06g35440, LOC_Os06g35450, LOC_Os06g35490, LOC_Os06g35580, LOC_Os06g35740, LOC_Os06g35790, LOC_Os06g35840, LOC_Os06g36030, LOC_Os06g36080, LOC_Os06g36130, LOC_Os06g36170, LOC_Os06g36210, LOC_Os06g36220, LOC_Os06g36230, LOC_Os06g36650, LOC_Os06g36700, LOC_Os06g36710, LOC_Os06g36740, LOC_Os06g36750, LOC_Os06g36770, LOC_Os06g36810, LOC_Os06g36830, LOC_Os06g36870, LOC_Os06g36910, LOC_Os06g36920,
LOC_Os06g36930, LOC_Os06g36980, LOC_Os06g37020, LOC_Os06g37300, LOC_Os06g37430, LOC_Os06g37440, LOC_Os06g37620, LOC_Os06g37700, LOC_Os06g37730, LOC_Os06g37740, LOC_Os06g37790, LOC_Os06g37800, LOC_Os06g37880, LOC_Os06g38050, LOC_Os06g38056, LOC_Os06g38130, LOC_Os06g38140, LOC_Os06g38150, LOC_Os06g38160, LOC_Os06g38310, LOC_Os06g38320, LOC_Os06g38330, LOC_Os06g38360, LOC_Os06g38370, LOC_Os06g38380,
LOC_Os06g38390, LOC_Os06g38400, LOC_Os06g38410, LOC_Os06g38500, LOC_Os06g38720, LOC_Os06g38830, LOC_Os06g38900, LOC_Os06g39030, LOC_Os06g39070, LOC_Os06g39080, LOC_Os06g39100, LOC_Os06g39200, LOC_Os06g39220, LOC_Os06g39280, LOC_Os06g39400, LOC_Os06g39470, LOC_Os06g39515, LOC_Os06g39550, LOC_Os06g39640, LOC_Os06g39680, LOC_Os06g39780, LOC_Os06g39800, LOC_Os06g39830, LOC_Os06g39850, LOC_Os06g39875,
LOC_Os06g39880, LOC_Os06g39906, LOC_Os06g40010, LOC_Os06g40020, LOC_Os06g40050, LOC_Os06g40090, LOC_Os06g40110, LOC_Os06g40130, LOC_Os06g40200, LOC_Os06g40220, LOC_Os06g40390, LOC_Os06g40420, LOC_Os06g40500, LOC_Os06g40510, LOC_Os06g40540, LOC_Os06g40560, LOC_Os06g40570, LOC_Os06g40600, LOC_Os06g40609, LOC_Os06g40740, LOC_Os06g40770, LOC_Os06g40790, LOC_Os06g40990, LOC_Os06g41030, LOC_Os06g41050,
LOC_Os06g41060, LOC_Os06g41090, LOC_Os06g41390, LOC_Os06g41600, LOC_Os06g41610, LOC_Os06g41630, LOC_Os06g41680, LOC_Os06g41690, LOC_Os06g41720, LOC_Os06g41750, LOC_Os06g41800, LOC_Os06g41820, LOC_Os06g41830, LOC_Os06g41850, LOC_Os06g41870, LOC_Os06g41910, LOC_Os06g41980, LOC_Os06g42020, LOC_Os06g42040, LOC_Os06g42140, LOC_Os06g42210, LOC_Os06g42220, LOC_Os06g42250, LOC_Os06g42290, LOC_Os06g42320,
LOC_Os06g42330, LOC_Os06g42350, LOC_Os06g42390, LOC_Os06g42440, LOC_Os06g42580, LOC_Os06g42620, LOC_Os06g42630, LOC_Os06g42640, LOC_Os06g42650, LOC_Os06g42710, LOC_Os06g42730, LOC_Os06g42770, LOC_Os06g42780, LOC_Os06g42790, LOC_Os06g42824, LOC_Os06g42840, LOC_Os06g42900, LOC_Os06g42910, LOC_Os06g42930, LOC_Os06g43010, LOC_Os06g43044, LOC_Os06g43110, LOC_Os06g43120, LOC_Os06g43160, LOC_Os06g43170,
LOC_Os06g43210, LOC_Os06g43304, LOC_Os06g43440, LOC_Os06g43540, LOC_Os06g43550, LOC_Os06g43630, LOC_Os06g43680, LOC_Os06g43790, LOC_Os06g43820, LOC_Os06g43830, LOC_Os06g43850, LOC_Os06g43875, LOC_Os06g43970, LOC_Os06g43990, LOC_Os06g44000, LOC_Os06g44040, LOC_Os06g44150, LOC_Os06g44160, LOC_Os06g44170, LOC_Os06g44190, LOC_Os06g44240, LOC_Os06g44250, LOC_Os06g44550, LOC_Os06g44650, LOC_Os06g44660,
LOC_Os06g44700, LOC_Os06g44760, LOC_Os06g44770, LOC_Os06g44820, LOC_Os06g44830, LOC_Os06g44860, LOC_Os06g44870, LOC_Os06g44880, LOC_Os06g44900, LOC_Os06g44970, LOC_Os06g45020, LOC_Os06g45050, LOC_Os06g45170, LOC_Os06g45220, LOC_Os06g45250, LOC_Os06g45330, LOC_Os06g45360, LOC_Os06g45390, LOC_Os06g45490, LOC_Os06g45510, LOC_Os06g45530, LOC_Os06g45600, LOC_Os06g45640, LOC_Os06g45660, LOC_Os06g45670,
LOC_Os06g45770, LOC_Os06g45800, LOC_Os06g45880, LOC_Os06g45900, LOC_Os06g45910, LOC_Os06g45930, LOC_Os06g45950, LOC_Os06g45970, LOC_Os06g46000, LOC_Os06g46010, LOC_Os06g46210, LOC_Os06g46240, LOC_Os06g46340, LOC_Os06g46390, LOC_Os06g46400, LOC_Os06g46470, LOC_Os06g46500, LOC_Os06g46570, LOC_Os06g46580, LOC_Os06g46600, LOC_Os06g46610, LOC_Os06g46840, LOC_Os06g46850, LOC_Os06g46880, LOC_Os06g46890,
LOC_Os06g46960, LOC_Os06g47030, LOC_Os06g47040, LOC_Os06g47100, LOC_Os06g47210, LOC_Os06g47270, LOC_Os06g47290, LOC_Os06g47300, LOC_Os06g47310, LOC_Os06g47410, LOC_Os06g47550, LOC_Os06g47560, LOC_Os06g47570, LOC_Os06g47580, LOC_Os06g47590, LOC_Os06g47630, LOC_Os06g47700, LOC_Os06g47830, LOC_Os06g47834, LOC_Os06g47840, LOC_Os06g47870, LOC_Os06g47880, LOC_Os06g48040, LOC_Os06g48110, LOC_Os06g48170,
LOC_Os06g48210, LOC_Os06g48220, LOC_Os06g48235, LOC_Os06g48260, LOC_Os06g48280, LOC_Os06g48460, LOC_Os06g48480, LOC_Os06g48534, LOC_Os06g48540, LOC_Os06g48630, LOC_Os06g48650, LOC_Os06g48660, LOC_Os06g48700, LOC_Os06g48750, LOC_Os06g48780, LOC_Os06g48860, LOC_Os06g48920, LOC_Os06g48970, LOC_Os06g49070, LOC_Os06g49080, LOC_Os06g49090, LOC_Os06g49100, LOC_Os06g49140, LOC_Os06g49150, LOC_Os06g49170,
LOC_Os06g49200, LOC_Os06g49260, LOC_Os06g49270, LOC_Os06g49280, LOC_Os06g49290, LOC_Os06g49310, LOC_Os06g49330, LOC_Os06g49350, LOC_Os06g49370, LOC_Os06g49440, LOC_Os06g49490, LOC_Os06g49505, LOC_Os06g49520, LOC_Os06g49620, LOC_Os06g49710, LOC_Os06g49730, LOC_Os06g49740, LOC_Os06g49830, LOC_Os06g49860, LOC_Os06g49870, LOC_Os06g49950, LOC_Os06g49980, LOC_Os06g50000, LOC_Os06g50010, LOC_Os06g50090,
LOC_Os06g50110, LOC_Os06g50210, LOC_Os06g50260, LOC_Os06g50290, LOC_Os06g50330, LOC_Os06g50360, LOC_Os06g50430, LOC_Os06g50460, LOC_Os06g50480, LOC_Os06g50610, LOC_Os06g50620, LOC_Os06g50630, LOC_Os06g50679, LOC_Os06g50733, LOC_Os06g50760, LOC_Os06g50770, LOC_Os06g50780, LOC_Os06g50789, LOC_Os06g50880, LOC_Os06g50890, LOC_Os06g50910, LOC_Os06g50920, LOC_Os06g51130, LOC_Os06g51160, LOC_Os06g51200,
LOC_Os06g51250, LOC_Os06g51300, LOC_Os06g51340, LOC_Os06g51400, LOC_Os06g51500, LOC_Os06g51520, LOC_Os06g51530, LOC_Os07g01030, LOC_Os07g01130, LOC_Os07g01170, LOC_Os07g01190, LOC_Os07g01330, LOC_Os07g01350, LOC_Os07g01380, LOC_Os07g01420, LOC_Os07g01570, LOC_Os07g01610, LOC_Os07g01730, LOC_Os07g01760, LOC_Os07g01850, LOC_Os07g01870, LOC_Os07g01950, LOC_Os07g01990, LOC_Os07g02030, LOC_Os07g02040
